Pyruvate oxidation in Klebsiella aerogenes KCTC 2190

Genome GCF_000215745.1 (Gammaproteobacteria); 7 of 10 orthologous groups present.

- AceF, Pyruvate/2-oxoglutarate dehydrogenase complex, dihydrolipoamide acyltransferase (E2) component (COG0508; EC 2.3.1.12): EAE_RS11600 (WP_015704415.1, 630 aa), EAE_RS14435 (WP_015704768.1, 406 aa)
- PorA, Pyruvate:ferredoxin oxidoreductase or related 2-oxoacid:ferredoxin oxidoreductase, alpha subunit (COG0674; EC 1.2.7.1): EAE_RS20850 (WP_015705622.1, 1175 aa)
- PorB, Pyruvate:ferredoxin oxidoreductase or related 2-oxoacid:ferredoxin oxidoreductase, beta subunit (COG1013; EC 1.2.7.1): EAE_RS20850 (WP_015705622.1, 1175 aa)
- PorG, Pyruvate:ferredoxin oxidoreductase or related 2-oxoacid:ferredoxin oxidoreductase, gamma subunit (COG1014; EC 1.2.7.1): EAE_RS20850 (WP_015705622.1, 1175 aa)
- PflD, Pyruvate-formate lyase (COG1882; EC 2.3.1.54): EAE_RS10275 (WP_015704259.1, 1128 aa), EAE_RS14995 (WP_015704833.1, 810 aa), EAE_RS15385 (WP_015367478.1, 760 aa), EAE_RS22255 (WP_015705832.1, 764 aa)
- AceE, Pyruvate dehydrogenase complex, dehydrogenase (E1) component (COG2609; EC 1.2.4.1): EAE_RS11595 (WP_015368222.1, 887 aa)
- PDC1, TPP-dependent 2-oxoacid decarboxylase, includes indolepyruvate decarboxylase (COG3961; EC 4.1.1.1): EAE_RS00265 (WP_013878152.1, 553 aa)
Not found in this genome: AcoB (COG0022), AcoA (COG1071), PorD (COG1144)
